EMBL GEMs Aurantimonas manganoxydans SI85 9A1: Transport, Outer Membrane Porin
Organism: Aurantimonas manganoxydans SI85 9A1
73 reactions and 3 genes.
The model file names no subsystems; reactions are grouped by the subsystem or pathway that their identifiers have in BiGG, VMH, KEGG or MetaCyc, so a group may be only a fragment of its pathway.

- (R)-Propane-1,2-diol [extracellular space] <-> (R)-Propane-1,2-diol [periplasm]. (R)-Propane-1,2-diol transport via diffusion (extracellular to periplasm), no gene assigned.
- L-alanine-D-glutamate-meso-2,6-diaminoheptanedioate [extracellular space] <-> L-alanine-D-glutamate-meso-2,6-diaminoheptanedioate [periplasm]. LalaDgluMdap (tripeptide) transport via diffusion (extracellular to periplasm), no gene assigned.
- L-alanine-D-glutamate-meso-2,6-diaminoheptanedioate-D-alanine [extracellular space] <-> L-alanine-D-glutamate-meso-2,6-diaminoheptanedioate-D-alanine [periplasm]. LalaDgluMdapDala (pentapeptide) transport via diffusion (extracellular to periplasm), no gene assigned.
- Acetate [extracellular space] <-> Acetate [periplasm]. Acetate transport via diffusion (extracellular to periplasm), encoded by WP_009211190.1.
- Adenine [extracellular space] <-> Adenine [periplasm]. Adenine transport via diffusion (extracellular to periplasm), no gene assigned.
- Agmatine [extracellular space] <-> Agmatine [periplasm]. Agmatine transport via diffusion (extracellular to periplasm), no gene assigned.
- N-Acetyl-D-glucosamine(anhydrous)N-Acetylmuramic acid [extracellular space] <-> N-Acetyl-D-glucosamine(anhydrous)N-Acetylmuramic acid [periplasm]. GlcNAc-anhMurNAc transport via diffusion (extracellular to periplasm), no gene assigned.
- L-Arabinose [extracellular space] <-> L-Arabinose [periplasm]. L-arabinose transport via diffusion (extracellular to periplasm), no gene assigned.
- Arsenite [extracellular space] <-> Arsenite [periplasm]. Arsenite transport via diffusion (extracellular to periplasm), no gene assigned.
- L-Aspartate [extracellular space] <-> L-Aspartate [periplasm]. L-aspartate transport via diffusion (extracellular to periplasm), no gene assigned.
- Butyrate (n-C4:0) [extracellular space] <-> Butyrate (n-C4:0) [periplasm]. Butyrate transport via diffusion (extracellular to periplasm), encoded by WP_009211190.1.
- Calcium [extracellular space] <-> Calcium [periplasm]. Calcium (Ca+2) transport via diffusion (extracellular to periplasm) (EC 3.6.3.8), encoded by WP_009211190.1.
- Cadmium [extracellular space] <-> Cadmium [periplasm]. Cadmium (Cd+2) transport via diffusion (extracellular to periplasm), encoded by WP_009211190.1.
- Choline [extracellular space] <-> Choline [periplasm]. Choline transport via diffusion (extracellular to periplasm), no gene assigned.
- Chloride [extracellular space] <-> Chloride [periplasm]. Chloride (Cl-1) transport via diffusion (extracellular to periplasm), encoded by WP_009211190.1.
- CO2 [extracellular space] <-> CO2 [periplasm]. CO2 transport via diffusion (extracellular to periplasm), encoded by WP_009211190.1.
- Co2+ [extracellular space] <-> Co2+ [periplasm]. Cobalt (Co+2) transport via diffusion (extracellular to periplasm), encoded by WP_009211190.1.
- Cu2+ [extracellular space] <-> Cu2+ [periplasm]. Copper (Cu+2) transport via diffusion (extracellular to periplasm), encoded by WP_009211190.1.
- Cu+ [extracellular space] <-> Cu+ [periplasm]. Copper (Cu+1) transport via diffusion (extracellular to periplasm), encoded by WP_009211190.1.
- D Arabinose [extracellular space] <-> D Arabinose [periplasm]. D-arabinose transport via diffusion (extracellular to periplasm), encoded by WP_009208650.1.
- Decanoate (n-C10:0) [extracellular space] <-> Decanoate (n-C10:0) [periplasm]. Decanoate transport via diffusion (extracellular to periplasm), no gene assigned.
- Ethanol [extracellular space] <-> Ethanol [periplasm]. Ethanol transport via diffusion (extracellular to periplasm), encoded by WP_009211190.1.
- Fe2+ [extracellular space] <-> Fe2+ [periplasm]. Iron (II) transport via diffusion (extracellular to periplasm), encoded by WP_009211190.1.
- Fe3+ [extracellular space] <-> Fe3+ [periplasm]. Iron (III) transport via diffusion (extracellular to periplasm), encoded by WP_009211190.1.
- Formate [extracellular space] <-> Formate [periplasm]. Formate transport via diffusion (extracellular to periplasm), encoded by WP_009211190.1.
- Beta D-Galactose [extracellular space] <-> Beta D-Galactose [periplasm]. Beta D-galactose transport via diffusion (extracellular to periplasm), no gene assigned.
- D-Galactose [extracellular space] <-> D-Galactose [periplasm]. D-galactose transport via diffusion (extracellular to periplasm), no gene assigned.
- D-Galacturonate [extracellular space] <-> D-Galacturonate [periplasm]. D-galacturonate transport via diffusion (extracellular to periplasm), encoded by WP_009211190.1.
- D-Gluconate [extracellular space] <-> D-Gluconate [periplasm]. D-gluconate transport via diffusion (extracellular to periplasm), no gene assigned.
- D-Glucose [extracellular space] <-> D-Glucose [periplasm]. Glucose transport via diffusion (extracellular to periplasm), no gene assigned.
- D-Glucuronate [extracellular space] <-> D-Glucuronate [periplasm]. D-glucuronat transport via diffusion (extracellular to periplasm), encoded by WP_009211190.1.
- Glycine betaine [extracellular space] <-> Glycine betaine [periplasm]. Glycine betaine transport via diffusion (extracellular to periplasm), no gene assigned.
- Glycerol 2-phosphate [extracellular space] <-> Glycerol 2-phosphate [periplasm]. Glycerol-2-phosphate transport via diffusion (extracellular to periplasm), no gene assigned.
- Glycolate [extracellular space] <-> Glycolate [periplasm]. Glycolate transport via diffusion (extracellular to periplasm), no gene assigned.
- Glycerol [extracellular space] <-> Glycerol [periplasm]. Glycerol transport via diffusion (extracellular to periplasm), encoded by WP_009211190.1.
- Glycine [extracellular space] <-> Glycine [periplasm]. Glycine transport via diffusion (extracellular to periplasm), no gene assigned.
- H2O [extracellular space] <-> H2O [periplasm]. H2O transport via diffusion (extracellular to periplasm), encoded by WP_009208752.1 or WP_009211190.1 (can also be spontaneous).
- H2 [extracellular space] <-> H2 [periplasm]. Hydrogen transport via diffusion (extracellular to periplasm), encoded by WP_009211190.1.
- Hg2+ [extracellular space] <-> Hg2+ [periplasm]. Mercury (Hg+2) transport via diffusion (extracellular to periplasm), no gene assigned.
- L-Histidine [extracellular space] <-> L-Histidine [periplasm]. L-histidine transport via diffusion (extracellular to periplasm), no gene assigned.
- H+ [extracellular space] <-> H+ [periplasm]. Proton transport via diffusion (extracellular to periplasm), encoded by WP_009211190.1.
- Hexanoate (n-C6:0) [extracellular space] <-> Hexanoate (n-C6:0) [periplasm]. Hexanoate transport via diffusion (extracellular to periplasm), no gene assigned.
- Hypoxanthine [extracellular space] <-> Hypoxanthine [periplasm]. Hypoxanthine transport via diffusion (extracellular to periplasm), encoded by WP_009211190.1.
- L-Isoleucine [extracellular space] <-> L-Isoleucine [periplasm]. L-isoleucine transport via diffusion (extracellular to periplasm), encoded by WP_009211190.1.
- Potassium [extracellular space] <-> Potassium [periplasm]. Potassium transport via diffusion (extracellular to periplasm), encoded by WP_009211190.1.
- L-Leucine [extracellular space] <-> L-Leucine [periplasm]. L-leucine transport via diffusion (extracellular to periplasm), encoded by WP_009211190.1.
- L-Lysine [extracellular space] <-> L-Lysine [periplasm]. L-lysine transport via diffusion (extracellular to periplasm), encoded by WP_009211190.1.
- Methanol [extracellular space] <-> Methanol [periplasm]. Methanol transport via diffusion (extracellular to periplasm), encoded by WP_009211190.1.
- L-Methionine [extracellular space] <-> L-Methionine [periplasm]. L-methionine transport via diffusion (extracellular to periplasm), no gene assigned.
- Magnesium [extracellular space] <-> Magnesium [periplasm]. Magnesium (Mg+2) transport via diffusion (extracellular to periplasm), encoded by WP_009211190.1.
- Mn2+ [extracellular space] <-> Mn2+ [periplasm]. Manganese (Mn+2) transport via diffusion (extracellular to periplasm), encoded by WP_009211190.1.
- Molybdate [extracellular space] <-> Molybdate [periplasm]. Molybdate transport via diffusion (extracellular to periplasm), encoded by WP_009211190.1.
- Methanesulfonate [extracellular space] <-> Methanesulfonate [periplasm]. Methanesulfonate transport via diffusion (extracellular to periplasm), encoded by WP_009211190.1.
- Sodium [extracellular space] <-> Sodium [periplasm]. Sodium transport via diffusion (extracellular to periplasm), encoded by WP_009211190.1.
- Ammonium [extracellular space] <-> Ammonium [periplasm]. Ammonia transport via diffusion (extracellular to periplasm), encoded by WP_009211190.1 (can also be spontaneous).
- Nickel [extracellular space] <-> Nickel [periplasm]. Nickel transport via diffusion (extracellular to periplasm), encoded by WP_009211190.1.
- Nitrite [extracellular space] <-> Nitrite [periplasm]. Nitrite transport via diffusion (extracellular to periplasm), encoded by WP_009211190.1.
- Nitrate [extracellular space] <-> Nitrate [periplasm]. Nitrate transport via diffusion (extracellular to periplasm), encoded by WP_009211190.1.
- Octanoate (n-C8:0) [extracellular space] <-> Octanoate (n-C8:0) [periplasm]. Octanoate transport via diffusion (extracellular to periplasm), no gene assigned.
- Phenylacetaldehyde [extracellular space] <-> Phenylacetaldehyde [periplasm]. Phenethylacetaldehyde transport via diffusion (extracellular to periplasm), no gene assigned.
- Phosphate [extracellular space] <-> Phosphate [periplasm]. Phosphate transport via diffusion (extracellular to periplasm), encoded by WP_009211190.1.
- Propionate (n-C3:0) [extracellular space] <-> Propionate (n-C3:0) [periplasm]. Propionate transport via diffusion, encoded by WP_009211190.1.
- L-Prolinylglycine [extracellular space] <-> L-Prolinylglycine [periplasm]. L-Prolinylglycine transport via diffusion (extracellular to periplasm), no gene assigned.
- L-Proline [extracellular space] <-> L-Proline [periplasm]. L-proline transport via diffusion (extracellular to periplasm), no gene assigned.
- Pyruvate [extracellular space] <-> Pyruvate [periplasm]. Pyruvate transport via diffusion (extracellular to periplasm), encoded by WP_009211190.1.
- D-Ribose [extracellular space] <-> D-Ribose [periplasm]. Ribose transport via diffusion (extracellular to periplasm), no gene assigned.
- Sulfate [extracellular space] <-> Sulfate [periplasm]. Sulfate transport via diffusion (extracellular to periplasm), encoded by WP_009211190.1.
- Taurine [extracellular space] <-> Taurine [periplasm]. Taurine transport via diffusion (extracellular to periplasm), encoded by WP_009211190.1.
- L-Tyrosine [extracellular space] <-> L-Tyrosine [periplasm]. L-tyrosine transport via diffusion (extracellular to periplasm), no gene assigned.
- Urea [extracellular space] <-> Urea [periplasm]. Urea transport via diffusion (extracellular to periplasm), no gene assigned.
- L-Valine [extracellular space] <-> L-Valine [periplasm]. L-valine transport via diffusion (extracellular to periplasm), encoded by WP_009211190.1.
- D-Xylose [extracellular space] <-> D-Xylose [periplasm]. D-xylose transport via diffusion (extracellular to periplasm), no gene assigned.
- Zinc [extracellular space] <-> Zinc [periplasm]. Zinc (Zn+2) transport via diffusion (extracellular to periplasm), encoded by WP_009211190.1.

Genes: WP_009211190.1, WP_009208650.1, WP_009208752.1